Phosphotransferase system (PTS) - Peptoclostridium acidaminophilum
KEGG pathway eac02060
Organism: Peptoclostridium acidaminophilum (Prokaryotes > Bacteria > Clostridia > Peptoclostridium)
Genes are placed on KEGG's reference pathway by orthology. The organism may not use every step.
Class: Environmental Information Processing > Membrane transport

The phosphoenolpyruvate (PEP)-dependent phosphotransferase system (PTS) is a major mechanism used by bacteria for uptake of carbohydrates, particularly hexoses, hexitols, and disaccharides, where the source of energy is from PEP. The PTS consists of two general components, enzyme I (EI) and histidine phosphocarrier protein (HPr), and of membrane-bound sugar specific permeases (enzymes II). Each enzyme II (EII) complex consists of one or two hydrophobic integral membrane domains (domains C and D) and two hydrophilic domains (domains A and B). EII complexes may exist as distinct proteins or as a single multidomain protein. The PTS catalyzes the uptake of carbohydrates and their conversion into their respective phosphoesters during transport. There are four successive phosphoryl transfers in the PTS. Initial autophosphorylation of EI, using PEP as a substrate, is followed by transfer of the phosphoryl group from EI to HPr. EIIA catalyzes the self-phosphoryl transfer from HPr after which the phosphoryl group is transferred to histidine or cysteine residues of EIIB. The sugar is transported through the membrane-bound EIIC and is phosphorylated by the appropriate sugar-specific EIIB.

Genes
ptsH (EAL2_c04540): phosphocarrier protein HPr [K02784]
